Organism: Aspergillus oryzae RIB40. Proteins placed by automatic annotation (unreviewed entries).

Sub-pathway: isopentenyl diphosphate from 1-deoxy-D-xylulose 5-phosphate
Step 4 of 6: 2-C-methyl-D-erythritol 2,4-cyclodiphosphate synthase (EC 4.6.1.12). Genes: AO090113000049 (Q2U5Q5)
  4-CDP-2-C-methyl-D-erythritol 2-phosphate = 2-C-methyl-D-erythritol 2,4-cyclic diphosphate + CMP [RHEA:23864]

Pathway: isopentenyl diphosphate biosynthesis via DXP pathway (isoprenoid biosynthesis) in Aspergillus oryzae RIB40.
